Glycolysis in Pelosinus fermentans B4

Class: Carbohydrate degradation. Proteins placed by automatic annotation (unreviewed entries).

Sub-pathway: D-glyceraldehyde 3-phosphate and glycerone phosphate from D-glucose
Step 1 of 4: hexokinase (EC 2.7.1.1). Genes: FB4_1128 (I9L505)
  D-fructose + ATP = D-fructose 6-phosphate + ADP + H(+) [RHEA:16125]
Step 2 of 4: glucose-6-phosphate isomerase (EC 5.3.1.9). Genes: pgi (FB4_1738, I9LKD0)
  alpha-D-glucose 6-phosphate = beta-D-fructose 6-phosphate [RHEA:11816]
Step 3 of 4: diphosphate--fructose-6-phosphate 1-phosphotransferase (EC 2.7.1.90). Genes: pfp (FB4_1081, I8REM1)
  beta-D-fructose 6-phosphate + diphosphate = beta-D-fructose 1,6-bisphosphate + phosphate + H(+) [RHEA:13613]
Step 3 of 4: 6-phosphofructokinase (EC 2.7.1.11). Genes: pfkA (FB4_0565, I8RKR0), pfkA (FB4_3820, I9AY03), pfkA (FB4_0552, I9B1L0)
  beta-D-fructose 6-phosphate + ATP = beta-D-fructose 1,6-bisphosphate + ADP + H(+) [RHEA:16109]

Sub-pathway: D-glyceraldehyde 3-phosphate from glycerone phosphate
Step 1 of 1: triose-phosphate isomerase (EC 5.3.1.1). Genes: FB4_2841 (I9B2S6), tpiA (FB4_2627, I9LGQ5)
  D-glyceraldehyde 3-phosphate = dihydroxyacetone phosphate [RHEA:18585]

Sub-pathway: pyruvate from D-glyceraldehyde 3-phosphate
Step 2 of 5: phosphoglycerate kinase (EC 2.7.2.3). Genes: pgk (FB4_2628, I8RLW9)
  (2R)-3-phosphoglycerate + ATP = (2R)-3-phospho-glyceroyl phosphate + ADP [RHEA:14801]
Step 3 of 5: phosphoglycerate mutase (2,3-diphosphoglycerate-dependent) (EC 5.4.2.11); phosphoglycerate mutase (2,3-diphosphoglycerate-independent) (EC 5.4.2.12). Genes: gpmI (FB4_2626, I8RIH2)
  (2R)-2-phosphoglycerate = (2R)-3-phosphoglycerate [RHEA:15901]
Step 4 of 5: phosphopyruvate hydratase (EC 4.2.1.11). Genes: eno (FB4_2625, I9B3F7)
  (2R)-2-phosphoglycerate = phosphoenolpyruvate + H2O [RHEA:10164]
Step 5 of 5: pyruvate kinase (EC 2.7.1.40). Genes: FB4_4660 (I8RCH8), FB4_3975 (I9AYH3)
  pyruvate + ATP = phosphoenolpyruvate + ADP + H(+) [RHEA:18157]
